# Nutrient uptake > nitrogen assimilation > nitrate uptake system > NRT2 nitrate transporter

Organism: Chondrus crispus
Source: MapMan bin assignment (Mercator4 X4, Ensembl Plants 39)

Genes assigned to this bin (1):
- CHC_T00009493001 (Nitrate transporter)

Identifier: 25.1.3.1
Parent bin: Nutrient uptake > nitrogen assimilation > nitrate uptake system
